(R)-pantothenate biosynthesis in Agromyces kandeliae

Class: Cofactor biosynthesis. Proteins placed by automatic annotation (unreviewed entries).

Sub-pathway: (R)-pantoate from 3-methyl-2-oxobutanoate
Step 1 of 2: 3-methyl-2-oxobutanoate hydroxymethyltransferase (EC 2.1.2.11). Genes: panB (GJR97_02175, A0A6L5QYV1)
  (6R)-5,10-methylene-5,6,7,8-tetrahydrofolate + 3-methyl-2-oxobutanoate + H2O = 2-dehydropantoate + (6S)-5,6,7,8-tetrahydrofolate [RHEA:11824]
Step 2 of 2: 2-dehydropantoate 2-reductase (EC 1.1.1.169). Genes: GJR97_03160 (A0A6L5QYJ2)
  (R)-pantoate + NADP(+) = 2-dehydropantoate + NADPH + H(+) [RHEA:16233]

Sub-pathway: beta-alanine from L-aspartate
Step 1 of 1: aspartate 1-decarboxylase (EC 4.1.1.11). Genes: panD (GJR97_12465, A0A6L5R3S1)
  L-aspartate + H(+) = beta-alanine + CO2 [RHEA:19497]

Sub-pathway: (R)-pantothenate from (R)-pantoate and beta-alanine
Step 1 of 1: pantoate--beta-alanine ligase (AMP-forming) (EC 6.3.2.1). Genes: panC (GJR97_11610, A0A6L5R2W1)
  (R)-pantoate + beta-alanine + ATP = (R)-pantothenate + AMP + diphosphate + H(+) [RHEA:10912]
